L-lysine biosynthesis via DAP pathway in Gandjariella thermophila

Class: Amino-acid biosynthesis. Proteins placed by automatic annotation (unreviewed entries).

Sub-pathway: (S)-tetrahydrodipicolinate from L-aspartate
Step 1 of 4: aspartate kinase (EC 2.7.2.4). Genes: lysC (GTS_23260, A0A4D4JA34), ask (GTS_43890, A0A4D4JEG0)
  L-aspartate + ATP = 4-phospho-L-aspartate + ADP [RHEA:23776]
Step 3 of 4: 4-hydroxy-tetrahydrodipicolinate synthase (EC 4.3.3.7). Genes: dapA_2 (GTS_21300, A0A4D4J968)
  L-aspartate 4-semialdehyde + pyruvate = (2S,4S)-4-hydroxy-2,3,4,5-tetrahydrodipicolinate + H2O + H(+) [RHEA:34171]
Step 4 of 4: 4-hydroxy-tetrahydrodipicolinate reductase (EC 1.17.1.8). Genes: dapB (GTS_21420, A0A4D4J7M8)
  (S)-2,3,4,5-tetrahydrodipicolinate + NADP(+) + H2O = (2S,4S)-4-hydroxy-2,3,4,5-tetrahydrodipicolinate + NADPH + H(+) [RHEA:35331]
  (S)-2,3,4,5-tetrahydrodipicolinate + NAD(+) + H2O = (2S,4S)-4-hydroxy-2,3,4,5-tetrahydrodipicolinate + NADH + H(+) [RHEA:35323]

Sub-pathway: LL-2,6-diaminopimelate from (S)-tetrahydrodipicolinate (succinylase route)
Step 1 of 3: 2,3,4,5-tetrahydropyridine-2,6-dicarboxylate N-succinyltransferase (EC 2.3.1.117). Genes: dapD (GTS_16050, A0A4D4J4H9)
  (S)-2,3,4,5-tetrahydrodipicolinate + succinyl-CoA + H2O = (S)-2-succinylamino-6-oxoheptanedioate + CoA [RHEA:17325]

Sub-pathway: DL-2,6-diaminopimelate from LL-2,6-diaminopimelate
Step 1 of 1: diaminopimelate epimerase (EC 5.1.1.7). Genes: dapF (GTS_19520, A0A4D4J714)
  (2S,6S)-2,6-diaminopimelate = meso-2,6-diaminopimelate [RHEA:15393]

Sub-pathway: L-lysine from DL-2,6-diaminopimelate
Step 1 of 1: diaminopimelate decarboxylase (EC 4.1.1.20). Genes: lysA (GTS_40950, A0A4D4JAU9)
  meso-2,6-diaminopimelate + H(+) = L-lysine + CO2 [RHEA:15101]
